CHAF1A
Organism: Homo sapiens
Modification: phosphorylation
Evidence: text mining, prediction, high-throughput screens or automatic expansion of pathway diagrams; not curated as such by hand; the effect may be indirect
Protein name: Chromatin assembly factor 1 subunit A

Proteins and sites reported downstream:
- HSF1: Ser326 [REACH; PMID 33407730]